Organism: Fragaria vesca

Inferred computationally, by protein orthology, from the curated rice pathway; names of forms and residue numbers follow that pathway's proteins.

Steps, following the curated links (steps without a link are placed after those that make their inputs):

(1) Expression of Hd1 under short day photoperiod
Outputs: Homologues of Hd1
Compartment: nucleoplasm
Where:
  Homologues of Hd1 = any of mrna04172.1-v1.0-hybrid, mrna27383.1-v1.0-hybrid, mrna14981.1-v1.0-hybrid
Leads to: step 2

(2) Expression of Ghd8 under short day photoperiod
Outputs: Homologues of Ghd8
Compartment: nucleoplasm
Positive regulators: Homologues of Hd1
Where:
  Homologues of Ghd8 = any of mrna15525.1-v1.0-hybrid, mrna09578.1-v1.0-hybrid

(3) Expression of Hd3a under short day photoperiod
Outputs: mrna21535.1-v1.0-hybrid
Compartment: nucleoplasm
Positive regulators: Hd1:HAL3
Negative regulators: Homologues of Hd1 | Ehd1:RR1 heterodimer
Where:
  Hd1:HAL3 = complex of mrna09913.1-v1.0-hybrid, Homologues of Hd1
  Ehd1:RR1 heterodimer = complex of phospho-mrna26053.1-v1.0-hybrid, Ghost homologue of Phosphorylated RR1 at Asp-63
  phospho-mrna26053.1-v1.0-hybrid: with phosphorylated residue

(4) Expression of MADS51 under short day photoperiod
Outputs: Homologues of MADS51
Compartment: nucleoplasm
Where:
  Homologues of MADS51 = any of mrna01336.1-v1.0-hybrid, mrna25618.1-v1.0-hybrid, mrna05180.1-v1.0-hybrid, mrna11268.1-v1.0-hybrid, mrna26429.1-v1.0-hybrid

(5) Expression of Ehd1 under short day photoperiod
Outputs: mrna26053.1-v1.0-hybrid
Compartment: nucleoplasm
Positive regulators: Homologues of Ghd8 | Homologues of MADS51 | mrna10964.1-v1.0-hybrid | mrna16285.1-v1.0-hybrid

(6) Phosphorylation of Ehd1
Reaction: mrna26053.1-v1.0-hybrid + ATP -> phospho-mrna26053.1-v1.0-hybrid + ADP
Compartment: nucleoplasm

(7) Homodimerization of phosphorylated Ehd1
Reaction: 2 phospho-mrna26053.1-v1.0-hybrid -> Ehd1 homodimer
Compartment: nucleoplasm
Where:
  Ehd1 homodimer = complex of 2 phospho-mrna26053.1-v1.0-hybrid

(8) Expression of RFT1 under short day photoperiod
Outputs: mrna21535.1-v1.0-hybrid
Compartment: nucleoplasm
Positive regulators: Ehd1 homodimer

Participating genes (15): mrna01336.1-v1.0-hybrid, mrna04172.1-v1.0-hybrid, mrna05180.1-v1.0-hybrid, mrna09578.1-v1.0-hybrid, mrna09913.1-v1.0-hybrid, mrna10964.1-v1.0-hybrid, mrna11268.1-v1.0-hybrid, mrna14981.1-v1.0-hybrid, mrna15525.1-v1.0-hybrid, mrna16285.1-v1.0-hybrid, mrna21535.1-v1.0-hybrid, mrna25618.1-v1.0-hybrid, mrna26053.1-v1.0-hybrid, mrna26429.1-v1.0-hybrid, mrna27383.1-v1.0-hybrid

Pathway: Short day regulated expression of florigens
Plant Reactome R-FVE-8934108; GO: inflorescence development (GO:0010229)

Part of: Inflorescence development